UDP-alpha-D-glucuronate biosynthesis in Duganella callida

Class: Nucleotide-sugar biosynthesis. Proteins placed by automatic annotation (unreviewed entries).

Sub-pathway: UDP-alpha-D-glucuronate from UDP-alpha-D-glucose
Step 1 of 1: UDP-glucose 6-dehydrogenase (EC 1.1.1.22). Genes: E4L98_04300 (A0A4Y9SRW2)
  UDP-alpha-D-glucose + 2 NAD(+) + H2O = UDP-alpha-D-glucuronate + 2 NADH + 3 H(+) [RHEA:23596]
